Cobalamine/B12 biosynthesis in Acidisoma PAMC 29798

Genome GCF_030252425.1 (Alphaproteobacteria); 20 of 24 orthologous groups present.

- CysG, Uroporphyrinogen-III C-methyltransferase (COG0007; EC 2.1.1.107): QP803_RS10400 (WP_284947684.1, 272 aa)
  uroporphyrinogen III + 2 S-adenosyl-L-methionine = precorrin-2 + 2 S-adenosyl-L-homocysteine + H(+)
- CobF, Precorrin-2 methylase (COG2243; EC 2.1.1.130): QP803_RS10435 (WP_284947691.1, 241 aa)
  precorrin-2 + S-adenosyl-L-methionine = precorrin-3A + S-adenosyl-L-homocysteine + H(+)
- CobJ, Precorrin-3B methylase (COG1010; EC 2.1.1.131): QP803_RS10430 (WP_284947690.1, 254 aa)
  precorrin-3B + S-adenosyl-L-methionine = precorrin-4 + S-adenosyl-L-homocysteine + 3 H(+)
- CobM, Precorrin-4 methylase (COG2875; EC 2.1.1.133;EC 2.1.1.271): QP803_RS10410 (WP_284947686.1, 255 aa)
  precorrin-4 + S-adenosyl-L-methionine = precorrin-5 + S-adenosyl-L-homocysteine; Co-precorrin-4 + S-adenosyl-L-methionine = Co-precorrin-5A + S-adenosyl-L-homocysteine + H(+)
- CobK, Precorrin-6x reductase (COG2099; EC 1.3.1.54): QP803_RS10425 (WP_284947689.1, 256 aa)
  precorrin-6B + NADP(+) = precorrin-6A + NADPH + 2 H(+)
- CobL, Precorrin-6B methylase 1 (COG2241; EC 2.1.1.132): QP803_RS10420 (WP_284947688.1, 397 aa)
  precorrin-6B + 2 S-adenosyl-L-methionine = precorrin-8X + 2 S-adenosyl-L-homocysteine + CO2 + 3 H(+)
- CobL, Precorrin-6B methylase 2 (COG2242; EC 2.1.1.132): QP803_RS10420 (WP_284947688.1, 397 aa), QP803_RS21990 (WP_284948116.1, 294 aa)
  precorrin-6B + 2 S-adenosyl-L-methionine = precorrin-8X + 2 S-adenosyl-L-homocysteine + CO2 + 3 H(+)
- CobH, Precorrin-8X methylmutase CbiC/CobH (COG2082; EC 5.4.99.61): QP803_RS10440 (WP_284947692.1, 210 aa)
  precorrin-8X + 3 H(+) = hydrogenobyrinate
- CobB, Cobyrinic acid a,c-diamide synthase (COG1797; EC 6.3.5.9;EC6.3.5.11): QP803_RS10395 (WP_284947683.1, 430 aa)
  hydrogenobyrinate + 2 L-glutamine + 2 ATP + 2 H2O = hydrogenobyrinate a,c-diamide + 2 L-glutamate + 2 ADP + 2 phosphate + 2 H(+); cob(II)yrinate + 2 L-glutamine + 2 ATP + 2 H2O = cob(II)yrinate a,c diamide + 2 L-glutamate + 2 ADP + 2 phosphate + 2 H(+)
- CobN, Cobalamin biosynthesis protein CobN, Mg-chelatase (COG1429; EC 6.6.1.2): QP803_RS04290 (WP_284946462.1, 1195 aa), QP803_RS10450 (WP_284947694.1, 1022 aa)
  hydrogenobyrinate a,c-diamide + Co(2+) + ATP + H2O = cob(II)yrinate a,c diamide + ADP + phosphate + 5 H(+)
- CobT2, Cobalamin biosynthesis cobaltochelatase CobT subunit (COG4547; EC 6.6.1.2): QP803_RS02755 (WP_284946148.1, 625 aa)
  hydrogenobyrinate a,c-diamide + Co(2+) + ATP + H2O = cob(II)yrinate a,c diamide + ADP + phosphate + 5 H(+)
- BtuR, ATP:corrinoid adenosyltransferase (COG2109; EC 2.5.1.17): QP803_RS10470 (WP_284947698.1, 202 aa)
  (1) 2 cob(II)alamin + reduced [electron-transfer flavoprotein] + 2 ATP = 2 adenosylcob(III)alamin + 2 triphosphate + oxidized [electron-transfer flavoprotein] + 3 H(+). (2) 2 cob(II)yrinate a,c diamide + reduced [electron-transfer flavoprotein] + 2 ATP = 2 adenosylcob(III)yrinate a,c-diamide + 2 triphosphate + oxidized [electron-transfer flavoprotein] + 3 H(+)
- PduO, Cob(II)alamin adenosyltransferase (COG2096; EC 2.5.1.17): QP803_RS18140 (WP_284944888.1, 197 aa)
  (1) 2 cob(II)alamin + reduced [electron-transfer flavoprotein] + 2 ATP = 2 adenosylcob(III)alamin + 2 triphosphate + oxidized [electron-transfer flavoprotein] + 3 H(+). (2) 2 cob(II)yrinate a,c diamide + reduced [electron-transfer flavoprotein] + 2 ATP = 2 adenosylcob(III)yrinate a,c-diamide + 2 triphosphate + oxidized [electron-transfer flavoprotein] + 3 H(+)
- CobQ, Cobyric acid synthase (COG1492; EC 6.3.5.10): QP803_RS12220 (WP_284943752.1, 491 aa)
  adenosylcob(III)yrinate a,c-diamide + 4 L-glutamine + 4 ATP + 4 H2O = adenosylcob(III)yrate + 4 L-glutamate + 4 ADP + 4 phosphate + 4 H(+)
- CbiB, Cobalamin biosynthesis protein CobD/CbiB (COG1270; EC 6.3.1.10): QP803_RS01315 (WP_284945879.1, 325 aa)
  (1) (R)-1-aminopropan-2-yl phosphate + adenosylcob(III)yrate + ATP = adenosylcob(III)inamide phosphate + ADP + phosphate + H(+). (2) (R)-1-aminopropan-2-ol + adenosylcob(III)yrate + ATP = adenosylcob(III)inamide + ADP + phosphate + H(+)
- CobU, Adenosyl cobinamide kinase/adenosyl cobinamide phosphate guanylyltransferase (COG2087; EC 2.7.7.62;EC 2.7.1.156): QP803_RS10465 (WP_284947697.1, 170 aa)
  adenosylcob(III)inamide phosphate + GTP + H(+) = adenosylcob(III)inamide-GDP + diphosphate; (1) adenosylcob(III)inamide + GTP = adenosylcob(III)inamide phosphate + GDP + H(+). (2) adenosylcob(III)inamide + ATP = adenosylcob(III)inamide phosphate + ADP + H(+)
- CobS, Cobalamin synthase CobS (adenosylcobinamide-GDP ribazoletransferase) (COG0368; EC 2.7.8.26): QP803_RS10385 (WP_284947681.1, 252 aa)
  (1) alpha-ribazole + adenosylcob(III)inamide-GDP = adenosylcob(III)alamin + GMP + H(+). (2) alpha-ribazole 5'-phosphate + adenosylcob(III)inamide-GDP = adenosylcob(III)alamin 5'-phosphate + GMP + H(+)
- CbiG, Cobalt-precorrin 5A hydrolase (COG2073; EC 3.7.1.12): QP803_RS10415 (WP_284947687.1, 120 aa)
  Co-precorrin-5A + H2O = Co-precorrin-5B + acetaldehyde + H(+)
- CbiD, Cobalt-precorrin-5B methyltransferase (COG1903; EC 2.1.1.195): QP803_RS10405 (WP_284947685.1, 355 aa)
  Co-precorrin-5B + S-adenosyl-L-methionine = Co-precorrin-6A + S-adenosyl-L-homocysteine
- CobT, NaMN:DMB phosphoribosyltransferase (COG2038; EC 2.4.2.21): QP803_RS10390 (WP_284947682.1, 337 aa)
  5,6-dimethylbenzimidazole + nicotinate beta-D-ribonucleotide = alpha-ribazole 5'-phosphate + nicotinate + H(+)
Not found in this genome: CobY (COG2266), CbiK (COG4822), SirB (COG2138), CbiZ (COG1865)
